Organism: Brassica rapa
Source: MapMan bin assignment (PLAZA 5.0)

SNF1-related SnRK1 complex (17):
BraA01t02448Z, BraA01t04637Z, BraA02t05623Z, BraA02t06676Z, BraA02t08638Z, BraA03t14072Z, BraA04t16881Z, BraA05t23171Z, BraA06t23794Z, BraA06t24997Z, BraA06t26925Z, BraA07t29571Z, BraA07t31197Z, BraA08t33231Z, BraA08t35396Z, BraA09t41906Z, BraA10t43968Z

SNF1-related (15):
BraA03t13891Z, BraA07t29428Z, BraA01t00431Z, BraA01t00091Z, BraA08t35289Z, BraA06t25976Z, BraA06t23972Z, BraA03t15314Z, BraA10t44862Z, BraA09t41818Z, BraA06t23971Z, BraA04t17378Z, BraA07t30403Z, BraA03t09744Z, BraA01t03095Z

SNF1-related (48):
BraA01t00672Z, BraA01t01019Z, BraA01t01514Z, BraA01t02225Z, BraA01t02226Z, BraA01t03338Z, BraA02t04677Z, BraA02t04678Z, BraA02t04903Z, BraA02t05625Z, BraA02t05848Z, BraA02t07965Z, BraA03t10580Z, BraA03t11370Z, BraA03t13174Z, BraA03t15088Z, BraA04t16954Z, BraA04t17543Z, BraA04t17626Z, BraA04t17842Z, BraA04t18125Z, BraA05t19723Z, BraA05t20096Z, BraA05t20097Z, BraA05t20432Z,
BraA05t21019Z, BraA05t21450Z, BraA05t22060Z, BraA06t23663Z, BraA06t23664Z, BraA06t26512Z, BraA06t27497Z, BraA07t28792Z, BraA08t32518Z, BraA08t33383Z, BraA08t33860Z, BraA08t34413Z, BraA08t34474Z, BraA09t39149Z, BraA09t42232Z, BraA10t42352Z, BraA10t43585Z, BraA10t43638Z, BraA10t43965Z, BraA10t43967Z, BraA10t44731Z, BraA10t44933Z, BraA10t44934Z

Subgroup 4 (50):
BraA01t00309Z BraA01t01272Z BraA01t01436Z BraA01t02738Z BraA02t05121Z BraA02t05501Z BraA02t05507Z BraA02t07516Z BraA02t09037Z BraA02t09038Z BraA02t09039Z BraA03t09559Z BraA03t11030Z BraA03t11408Z BraA03t12062Z BraA03t12832Z BraA03t13330Z BraA03t13958Z BraA03t14529Z BraA03t15472Z BraA04t16442Z BraA04t17942Z BraA04t18235Z BraA04t18643Z BraA05t19253Z
BraA05t20340Z BraA05t20346Z BraA05t21225Z BraA05t22642Z BraA06t24626Z BraA06t26286Z BraA06t26343Z BraA06t27778Z BraA07t28101Z BraA07t29489Z BraA07t30009Z BraA07t31584Z BraA07t31685Z BraA09t36333Z BraA09t36655Z BraA09t36768Z BraA09t38181Z BraA09t39959Z BraA09t40491Z BraA09t41339Z BraA10t44009Z BraA10t44096Z BraA10t44103Z BraA10t44595Z BraA10t45174Z

Subgroup 5 (12):
BraA04t16083Z BraA06t26452Z BraA05t19201Z BraA03t13261Z BraA06t24919Z BraA08t32409Z BraA09t39819Z BraA01t03621Z BraA01t02318Z BraA06t25761Z BraA04t18916Z BraA05t21889Z

Subgroup 6 (5):
BraA06t24089Z, BraA08t35192Z, BraA08t35199Z, BraA09t41716Z, BraA09t41724Z

PEP carboxylase (3):
BraA05t23039Z, BraA06t23769Z, BraA08t35413Z

Subgroup 8 (2):
BraA02t05716Z, BraA10t43852Z

MapMan bin: Protein modification > phosphorylation > CAMK protein kinase superfamily
Identifier: 18.4.5
Parent bin: Protein modification > phosphorylation
Child terms with annotated genes: Protein modification > phosphorylation > CAMK protein kinase superfamily > SNF1-related SnRK1 kinase complex (17); Protein modification > phosphorylation > CAMK protein kinase superfamily > SNF1-related protein kinase (SnRK2) (15); Protein modification > phosphorylation > CAMK protein kinase superfamily > SNF1-related protein kinase (SnRK3) (48); Protein modification > phosphorylation > CAMK protein kinase superfamily > protein kinase (CDPK) (50); Protein modification > phosphorylation > CAMK protein kinase superfamily > protein kinase (CRK) (12); Protein modification > phosphorylation > CAMK protein kinase superfamily > protein kinase (PEPRK) (5); Protein modification > phosphorylation > CAMK protein kinase superfamily > PEP carboxylase kinase (PPCK) (3); Protein modification > phosphorylation > CAMK protein kinase superfamily > protein kinase (GRIK) (2)
